Organism: Brachybacterium faecium DSM 4810, genome GCF_000023405.1 (Actinomycetota); 6 of 16 orthologous groups of one pathway present.

- RpoA, DNA-directed RNA polymerase, alpha subunit/40 kD subunit (COG0202): BFAE_RS11660 (WP_015776351.1, 331 aa)
- RpoB, DNA-directed RNA polymerase, beta subunit/140 kD subunit (COG0085): BFAE_RS11860 (WP_015776389.1, 1162 aa)
- RpoC, DNA-directed RNA polymerase, beta' subunit/160 kD subunit (COG0086): BFAE_RS11855 (WP_015776388.1, 1294 aa)
- RpoD, DNA-directed RNA polymerase, sigma subunit (sigma70/sigma32) (COG0568): BFAE_RS07085 (WP_245530173.1, 449 aa)
- RpoE, DNA-directed RNA polymerase specialized sigma subunit, sigma24 family (COG1595): BFAE_RS01185 (WP_012803897.1, 296 aa), BFAE_RS02705 (WP_012804191.1, 186 aa), BFAE_RS09630 (WP_015775969.1, 239 aa)
- RpoZ, DNA-directed RNA polymerase, subunit K/omega (COG1758): BFAE_RS07315 (WP_012805083.1, 120 aa)
Not found in this genome: RpoE (COG3343), RpoEps (COG5503), RpoF (COG1460), RpoN (COG1508), FliA (COG1191), RPB5 (COG2012), RPB7 (COG1095), RPB9 (COG1594), RPB11 (COG1761), RPC10 (COG1996)

Pathway or system: RNA polymerase.
